Organism: Oryza longistaminata
Source: PlantRegMap
Method: promoter motif matches that lie in conserved elements or pass the FunTFBS conservation filter

Targets with a functional binding site (FunTFBS) (5):
KN540242.1_FG003, KN539419.1_FG003, KN539414.1_FG005, KN539033.1_FG014, KN539289.1_FG007

Targets with a motif in a conserved element (36):
KN539108.1_FG014, KN538958.1_FG004, KN538737.1_FG042, KN541960.1_FG003, KN539327.1_FG012, KN538723.1_FG014, KN540446.1_FG001, KN538681.1_FG132, KN539460.1_FG007, KN540169.1_FG007, KN538978.1_FG016, KN538752.1_FG071, KN539480.1_FG012, KN539572.1_FG003, KN539472.1_FG002, KN541434.1_FG001, KN538798.1_FG017, KN538960.1_FG003, KN539052.1_FG002, KN538723.1_FG019, KN540792.1_FG002, KN539295.1_FG012, KN538684.1_FG211, KN538764.1_FG029, KN541327.1_FG003,
KN538989.1_FG004, KN539094.1_FG015, KN539506.1_FG005, KN538890.1_FG004, KN538950.1_FG005, KN538787.1_FG009, KN540496.1_FG004, KN539023.1_FG011, KN540867.1_FG004, KN539000.1_FG007, KN539600.1_FG001

Regulon: KN538892.1_FG004 targets
